# Nucleotide metabolism > deoxynucleotides > catabolism > deoxyguanidine triphosphatase (VEN4)

Organism: Zostera marina
Source: MapMan bin assignment (PLAZA 5.0)

Genes assigned to this bin (1):
- Zosma03g03510

Identifier: 6.3.3.3
Parent bin: Nucleotide metabolism > deoxynucleotides > catabolism
